EMBL GEMs Actinoplanes globisporus DSM 43857: Citric Acid Cycle
Organism: Actinoplanes globisporus DSM 43857
8 reactions and 14 genes.
The model file names no subsystems; reactions are grouped by the subsystem or pathway that their identifiers have in BiGG, VMH, KEGG or MetaCyc, so a group may be only a fragment of its pathway.

- Coenzyme A + S Succinyldihydrolipoamide -> Succinyl-CoA + Dihydrolipoamide in the cytosol. Oxoglutarate dehydrogenase (dihydrolipoamide S-succinyltransferase) (EC 2.3.1.61), encoded by WP_020512073.1 or WP_020517349.1.
- ATP + Coenzyme A + Succinate <-> ADP + Phosphate + Succinyl-CoA in the cytosol. Succinyl-CoA synthetase (ADP-forming) (EC 6.2.1.5), encoded by WP_020515417.1 and WP_020515418.1.
- Fumarate + H2O <-> L-Malate in the cytosol. Fumarase (EC 4.2.1.2), encoded by WP_020513136.1 or WP_020513141.1.
- L-Malate + Nicotinamide adenine dinucleotide <-> H+ + Nicotinamide adenine dinucleotide - reduced + Oxaloacetate in the cytosol. Malate dehydrogenase (EC 1.1.1.37), encoded by WP_020515424.1.
- Acetyl-CoA + H2O + Oxaloacetate -> Citrate + Coenzyme A + H+ in the cytosol. Citrate synthase (EC 2.3.3.3), encoded by WP_020514437.1 or WP_020516489.1 or WP_020518675.1 or WP_026206493.1.
- Citrate <-> Isocitrate in the cytosol. Aconitase (EC 4.2.1.3), encoded by WP_020510142.1.
- Isocitrate + Nicotinamide adenine dinucleotide phosphate <-> 2-Oxoglutarate + CO2 + Nicotinamide adenine dinucleotide phosphate - reduced in the cytosol. Isocitrate dehydrogenase (NADP) (EC 1.1.1.42), encoded by WP_020515428.1.
- 2-Oxoglutarate + H+ -> CO2 + Succinic semialdehyde in the cytosol. 2 oxoglutarate decarboxylase (EC 4.1.1.71), encoded by WP_020513691.1.